# Arginine and proline metabolism - Acetohalobium arabaticum
KEGG pathway aar00330
Organism: Acetohalobium arabaticum (Prokaryotes > Bacteria > Clostridia > Acetohalobium)
Derived from the reference map by orthology, which does not show that the pathway is active here.
Class: Metabolism > Amino acid metabolism

Proline biosynthesis, glutamate => proline (module M00015, complete in this genome):
1) L-Glutamate => L-Glutamyl 5-phosphate. ATP + L-Glutamate <=> ADP + L-Glutamyl 5-phosphate (R00239, EC 2.7.2.11). Catalysed by glutamate 5-kinase: Acear_0573.
2) L-Glutamyl 5-phosphate => L-Glutamate 5-semialdehyde. L-Glutamate 5-semialdehyde + Orthophosphate + NADP+ <=> L-Glutamyl 5-phosphate + NADPH + H+ (R03313, EC 1.2.1.41). Catalysed by glutamate-5-semialdehyde dehydrogenase: Acear_0574.
3) L-Glutamate 5-semialdehyde <=> (S)-1-Pyrroline-5-carboxylate. L-Glutamate 5-semialdehyde <=> (S)-1-Pyrroline-5-carboxylate + H2O (R03314). Non-enzymatic.
4) (S)-1-Pyrroline-5-carboxylate <=> L-Proline. L-Proline + NADP+ <=> (S)-1-Pyrroline-5-carboxylate + NADPH + H+ (R01251, EC 1.5.1.2). Catalysed by pyrroline-5-carboxylate reductase: Acear_0877.

Further reactions:
  (S)-1-Pyrroline-5-carboxylate <=> L-Proline. L-Proline + NAD+ <=> (S)-1-Pyrroline-5-carboxylate + NADH + H+ (R01248, EC 1.5.1.2). Catalysed by pyrroline-5-carboxylate reductase: Acear_0877.
  L-Arginine => L-Ornithine. L-Arginine + H2O <=> L-Ornithine + Urea (R00551, EC 3.5.3.1). Catalysed by arginase: Acear_0197.
  5-Guanidino-2-oxopentanoate => 4-Guanidinobutanal. 5-Guanidino-2-oxopentanoate <=> 4-Guanidinobutanal + CO2 (R03178, EC 4.1.1.75). Catalysed by 5-guanidino-2-oxopentanoate decarboxylase: Acear_1212.
  Putrescine => 4-Aminobutyraldehyde. Putrescine + 2-Oxoglutarate <=> 4-Aminobutyraldehyde + L-Glutamate (R01155, EC 2.6.1.82). Catalysed by putrescine aminotransferase: Acear_1360.
  L-1-Pyrroline-3-hydroxy-5-carboxylate => Hydroxyproline. Hydroxyproline + NAD+ <=> L-1-Pyrroline-3-hydroxy-5-carboxylate + NADH + H+ (R03291, EC 1.5.1.2). Catalysed by pyrroline-5-carboxylate reductase: Acear_0877.
  L-1-Pyrroline-3-hydroxy-5-carboxylate => Hydroxyproline. Hydroxyproline + NADP+ <=> L-1-Pyrroline-3-hydroxy-5-carboxylate + NADPH + H+ (R03293, EC 1.5.1.2). Catalysed by pyrroline-5-carboxylate reductase: Acear_0877.
  L-erythro-4-Hydroxyglutamate => (4R)-4-Hydroxy-2-oxoglutarate. L-erythro-4-Hydroxyglutamate + 2-Oxoglutarate <=> (4R)-4-Hydroxy-2-oxoglutarate + L-Glutamate (R05052, EC 2.6.1.1). Catalysed by aspartate aminotransferase: Acear_1878.

Compounds on the reference map, across all species:
Peptide; S-Adenosyl-L-methionine; Pyruvate; L-Glutamate; Glyoxylate; L-Arginine; L-Ornithine; Urea; Putrescine; L-Proline; Agmatine; Sarcosine; p-Coumaroyl-CoA; Creatine; Spermidine; 4-Aminobutanoate; Feruloyl-CoA; 5-Aminopentanoate; N-Carbamoylputrescine; L-Aspartate 4-semialdehyde; Nitric oxide; 4-Aminobutyraldehyde; Guanidinoacetate; Spermine; D-Proline; Creatinine; Homocarnosine; 1,3-Diaminopropane; 4-Guanidinobutanoate; N-Carbamoylsarcosine; 5-Amino-2-oxopentanoic acid; S-Adenosylmethioninamine; Hydroxyproline; L-Glutamate 5-semialdehyde; N-Acetyl-L-glutamate 5-semialdehyde; Nopaline; Phosphocreatine; N-Methylhydantoin; 4-Guanidinobutanal; N-Acetylputrescine; 4-Acetamidobutanoate; 4-Guanidinobutanamide; Phosphoguanidinoacetate; L-Glutamyl 5-phosphate; N2-Succinyl-L-arginine; Norspermidine; N2-Succinyl-L-ornithine; 1-Pyrroline-2-carboxylate; 5-Guanidino-2-oxopentanoate; (S)-1-Pyrroline-5-carboxylate; Octopine; L-1-Pyrroline-3-hydroxy-5-carboxylate; trans-3-Hydroxy-L-proline; N-Succinyl-L-glutamate; N-Succinyl-L-glutamate 5-semialdehyde; N(omega)-Hydroxyarginine; N4-Acetylaminobutanal; L-4-Hydroxyglutamate semialdehyde; L-Arginine phosphate; (4R)-4-Hydroxy-2-oxoglutarate; L-erythro-4-Hydroxyglutamate; Feruloylputrescine; gamma-L-Glutamylputrescine; gamma-Glutamyl-gamma-aminobutyraldehyde; 4-(L-gamma-Glutamylamino)butanoate; Carboxyspermidine; Carboxynorspermidine; p-Coumaroylputrescine; cis-3-Hydroxy-L-proline

Modules complete in this genome:
  Proline biosynthesis, glutamate => proline (M00015)

Related pathways:
  Citrate cycle (TCA cycle); Arginine biosynthesis; Alanine, aspartate and glutamate metabolism; Glycine, serine and threonine metabolism; Cysteine and methionine metabolism; Lysine degradation; beta-Alanine metabolism; D-Amino acid metabolism; Glutathione metabolism; Glyoxylate and dicarboxylate metabolism; Butanoate metabolism; Pantothenate and CoA biosynthesis
